Pinene, camphor and geraniol degradation - Saccharothrix espanaensis
KEGG pathway sesp00907
Organism: Saccharothrix espanaensis (Prokaryotes > Bacteria > Actinomycetota > Saccharothrix)
Derived from the reference map by orthology, which does not show that the pathway is active here.
Class: Metabolism > Metabolism of terpenoids and polyketides

Reactions
- 3-Hydroxy-3-(4-methylpent-3-en-1-yl)glutaryl-CoA => 7-Methyl-3-oxo-6-octenoyl-CoA. 3-Hydroxy-3-(4-methylpent-3-en-1-yl)glutaryl-CoA <=> 7-Methyl-3-oxo-6-octenoyl-CoA + Acetate (R08090, EC 4.1.3.4). Catalysed by hydroxymethylglutaryl-CoA lyase: mvaB (BN6_76680).
- 7-Methyl-3-oxo-6-octenoyl-CoA => 5-Methylhex-4-enoyl-CoA. 7-Methyl-3-oxo-6-octenoyl-CoA + CoA <=> 5-Methylhex-4-enoyl-CoA + Acetyl-CoA (R08091, EC 2.3.1.16). Catalysed by acetyl-CoA acyltransferase: fadA3 (BN6_18540).
- (2E)-5-Methylhexa-2,4-dienoyl-CoA => 3-Hydroxy-5-methylhex-4-enoyl-CoA. (2E)-5-Methylhexa-2,4-dienoyl-CoA + H2O <=> 3-Hydroxy-5-methylhex-4-enoyl-CoA (R08093, EC 4.2.1.17). Catalysed by enoyl-CoA hydratase: echA14 (BN6_80150), echA17 (BN6_72690); 3-hydroxyacyl-CoA dehydrogenase / enoyl-CoA hydratase / 3-hydroxybutyryl-CoA epimerase: BN6_67950.
- 3-Hydroxy-5-methylhex-4-enoyl-CoA => 5-Methyl-3-oxo-4-hexenoyl-CoA. 3-Hydroxy-5-methylhex-4-enoyl-CoA + NAD+ <=> 5-Methyl-3-oxo-4-hexenoyl-CoA + NADH + H+ (R08094, EC 1.1.1.35). Catalysed by 3-hydroxyacyl-CoA dehydrogenase / enoyl-CoA hydratase / 3-hydroxybutyryl-CoA epimerase: BN6_67950.
- 5-Methyl-3-oxo-4-hexenoyl-CoA => 3-Methylcrotonyl-CoA. 5-Methyl-3-oxo-4-hexenoyl-CoA + CoA <=> 3-Methylcrotonyl-CoA + Acetyl-CoA (R08095, EC 2.3.1.16). Catalysed by acetyl-CoA acyltransferase: fadA3.
- cis-2-Methyl-5-isopropylhexa-2,5-dienoyl-CoA => 3-Hydroxy-2,6-dimethyl-5-methylene-heptanoyl-CoA. cis-2-Methyl-5-isopropylhexa-2,5-dienoyl-CoA + H2O <=> 3-Hydroxy-2,6-dimethyl-5-methylene-heptanoyl-CoA (R06411, EC 4.2.1.17). Catalysed by enoyl-CoA hydratase: echA14, echA17; 3-hydroxyacyl-CoA dehydrogenase / enoyl-CoA hydratase / 3-hydroxybutyryl-CoA epimerase: BN6_67950.
- trans-2-Methyl-5-isopropylhexa-2,5-dienoyl-CoA => 3-Hydroxy-2,6-dimethyl-5-methylene-heptanoyl-CoA. trans-2-Methyl-5-isopropylhexa-2,5-dienoyl-CoA + H2O <=> 3-Hydroxy-2,6-dimethyl-5-methylene-heptanoyl-CoA (R06412, EC 4.2.1.17). Catalysed by enoyl-CoA hydratase: echA14, echA17; 3-hydroxyacyl-CoA dehydrogenase / enoyl-CoA hydratase / 3-hydroxybutyryl-CoA epimerase: BN6_67950.
